Pentose and glucuronate interconversions - Algoriphagus sanaruensis
KEGG pathway alm00040
Organism: Algoriphagus sanaruensis (Prokaryotes > Bacteria > Bacteroidota > Algoriphagus)
Derived from the reference map by orthology, which does not show that the pathway is active here.
Class: Metabolism > Carbohydrate metabolism

Galacturonate degradation, bacteria, galacturonate => pyruvate + glyceraldehyde-3P (module M00631, complete in this genome):
1) D-Galacturonate <=> D-Tagaturonate (R01983, EC 5.3.1.12). Catalysed by glucuronate isomerase: AO498_09985.
2) D-Tagaturonate => D-Altronate. D-Altronate + NAD+ <=> D-Tagaturonate + NADH + H+ (R02555, EC 1.1.1.58). Catalysed by tagaturonate reductase: AO498_10315.
3) D-Altronate => 2-Dehydro-3-deoxy-D-gluconate. D-Altronate <=> 2-Dehydro-3-deoxy-D-gluconate + H2O (R01540, EC 4.2.1.7). Catalysed by altronate hydrolase: AO498_10330.
4) 2-Dehydro-3-deoxy-D-gluconate <=> 2-Dehydro-3-deoxy-6-phospho-D-gluconate. ATP + 2-Dehydro-3-deoxy-D-gluconate <=> ADP + 2-Dehydro-3-deoxy-6-phospho-D-gluconate (R01541, EC 2.7.1.45). Catalysed by 2-dehydro-3-deoxygluconokinase: AO498_10335.
5) 2-Dehydro-3-deoxy-6-phospho-D-gluconate <=> Pyruvate + D-Glyceraldehyde 3-phosphate. 2-Dehydro-3-deoxy-6-phospho-D-gluconate <=> D-Glyceraldehyde 3-phosphate + Pyruvate (R05605, EC 4.1.2.14). Catalysed by 2-dehydro-3-deoxyphosphogluconate aldolase / (4S)-4-hydroxy-2-oxoglutarate aldolase: AO498_10340.

Further reactions:
- UDP-glucose <=> UDP-glucuronate. UDP-glucose + H2O + 2 NAD+ <=> UDP-glucuronate + 2 NADH + 2 H+ (R00286, EC 1.1.1.22). Catalysed by UDPglucose 6-dehydrogenase: AO498_14160.
- D-Glucuronate <=> L-Gulonate. L-Gulonate + NADP+ <=> D-Glucuronate + NADPH + H+ (R01481, EC 1.1.1.2). Catalysed by alcohol dehydrogenase (NADP+): AO498_10460.
- Xylitol <=> D-Xylulose. Xylitol + NAD+ <=> D-Xylulose + NADH + H+ (R01896, EC 1.1.1.14). Catalysed by L-iditol 2-dehydrogenase: AO498_04585.
- D-Xylulose <=> D-Xylulose 5-phosphate. ATP + D-Xylulose <=> ADP + D-Xylulose 5-phosphate (R01639, EC 2.7.1.17). Catalysed by xylulokinase: AO498_09600.
- D-Glucuronate <=> D-Fructuronate (R01482, EC 5.3.1.12). Catalysed by glucuronate isomerase: AO498_09985.
- D-Mannonate <=> 2-Dehydro-3-deoxy-D-gluconate. D-Mannonate <=> 2-Dehydro-3-deoxy-D-gluconate + H2O (R05606, EC 4.2.1.8). Catalysed by mannonate dehydratase: AO498_09975.
- L-Xylulose <=> L-Lyxose (R01906, EC 5.3.1.-). Catalysed by L-rhamnose isomerase / sugar isomerase: AO498_15115.
- 2-Dehydro-3-deoxy-D-xylonate <=> Pyruvate. 2-Dehydro-3-deoxy-D-xylonate <=> Pyruvate + Glycolaldehyde (R01782, EC 4.1.2.28). Catalysed by 2-dehydro-3-deoxy-D-pentonate aldolase: AO498_15705.
- 2-Dehydro-3-deoxy-D-xylonate => 2,5-Dioxopentanoate. 2-Dehydro-3-deoxy-D-xylonate <=> 2,5-Dioxopentanoate + H2O (R09186, EC 4.2.1.141). Catalysed by 2-dehydro-3-deoxy-D-arabinonate dehydratase: AO498_02430.
- 2,5-Dioxopentanoate => 2-Oxoglutarate. 2,5-Dioxopentanoate + NADP+ + H2O <=> 2-Oxoglutarate + NADPH + H+ (R00264, EC 1.2.1.26). Catalysed by 2,5-dioxopentanoate dehydrogenase: AO498_04360.
- D-Xylose <=> D-Xylulose (R01432, EC 5.3.1.5). Catalysed by xylose isomerase: AO498_09605.
- Xylitol => D-Xylose. Xylitol + Oxygen <=> D-Xylose + Hydrogen peroxide (R07152, EC 1.1.3.41). Catalysed by alditol oxidase: AO498_13110.
- D-Ribulose 5-phosphate <=> D-Xylulose 5-phosphate (R01529, EC 5.1.3.1). Catalysed by ribulose-phosphate 3-epimerase: AO498_10480.

Modules complete in this genome:
- Galacturonate degradation, bacteria, galacturonate => pyruvate + glyceraldehyde-3P (M00631)
